Organism: Drosophila melanogaster
EC: 1.15.1.1
Copies in the complex: 2

Reactions catalysed
2 Superoxide + 2 Hydrogen Ion => Oxygen + Hydrogen peroxide

Function
Destroys radicals which are normally produced within the cells and which are toxic to biological systems.

Enzyme or complex: Superoxide dismutase [Cu-Zn] (Sod1, UniProt Q27770)